Amino acid catabolism

Organism: Echinochloa crus-galli
Source: Plant Reactome R-ECG-5655124; GO: amino acid catabolic process (GO:0009063)

Inferred computationally, by protein orthology, from the curated rice pathway; names of forms and residue numbers follow that pathway's proteins.

Parent pathway: Amino acid metabolism
Sub-pathways:
- Asparagine degradation I
- Glutamate degradation
- Lysine degradation I
- Lysine degradation II
- Phenylalanine degradation III
- Threonine degradation
- tyrosine degradation I
- Proline degradation
- Valine degradation
- Cysteine degradation

Genes (sub-pathways included) (134): scaffold1.615, scaffold1.802, scaffold100.134, scaffold101.173, scaffold101.305, scaffold106.155, scaffold106.63, scaffold108.241, scaffold109.378, scaffold109.379, scaffold11.514, scaffold110.72, scaffold114.194, scaffold119.165, scaffold12.493, scaffold120.308, scaffold120.74, scaffold124.255, scaffold13.185, scaffold130.133, scaffold131.112, scaffold132.223, scaffold132.351, scaffold132.354, scaffold1353.1, scaffold136.231, scaffold14.462, scaffold14.652, scaffold144.108, scaffold144.109, scaffold145.41, scaffold149.129, scaffold15.837, scaffold15.96, scaffold150.107, scaffold150.108, scaffold163.210, scaffold169.31, scaffold17.600, scaffold17.779, scaffold174.167, scaffold18.852, scaffold182.112, scaffold19.19, scaffold2.20, scaffold200.41, scaffold200.43, scaffold200.44, scaffold21.15, scaffold214.105, scaffold22.226, scaffold223.160, scaffold225.142, scaffold232.19, scaffold242.153, scaffold246.59, scaffold258.26, scaffold26.437, scaffold26.467, scaffold28.413, scaffold28.49, scaffold28.567, scaffold287.123, scaffold289.140, scaffold29.717, scaffold297.13, scaffold31.573, scaffold318.59, scaffold324.56, scaffold33.504, scaffold35.702, scaffold351.28, scaffold393.51, scaffold4.381, scaffold40.382, scaffold40.466, scaffold400.22, scaffold41.64, scaffold411.37, scaffold422.13, scaffold44.13, scaffold44.547, scaffold45.100, scaffold45.13, scaffold47.192, scaffold48.239, scaffold48.280, scaffold48.283, scaffold480.1, scaffold49.16, scaffold49.480, scaffold49.717, scaffold49.718, scaffold49.722, scaffold5.173, scaffold5.829, scaffold5.920, scaffold50.231, scaffold50.232, scaffold54.89, scaffold55.218, scaffold56.239, scaffold57.4, scaffold59.48, scaffold6.161, scaffold60.150, scaffold60.410, scaffold61.192, scaffold62.220, scaffold66.331, scaffold70.154, scaffold70.374, scaffold70.461, scaffold70.536, scaffold71.296, scaffold71.9, scaffold74.46, scaffold76.361, scaffold81.108, scaffold83.333, scaffold83.420, scaffold85.4, scaffold87.53, scaffold89.49, scaffold9.181, scaffold9.625, scaffold9.906, scaffold92.404, scaffold94.18, scaffold94.475, scaffold96.68, scaffold97.118, scaffold97.119, scaffold97.341